CDP-diacylglycerol biosynthesis in Campylobacter corcagiensis

Class: Phospholipid metabolism. Proteins placed by automatic annotation (unreviewed entries).

Sub-pathway: CDP-diacylglycerol from sn-glycerol 3-phosphate
Step 2 of 3: 1-acylglycerol-3-phosphate O-acyltransferase (EC 2.3.1.51). Genes: IMC76_04650 (A0A7M1LHL7)
  a 1-acyl-sn-glycero-3-phosphate + an acyl-CoA = a 1,2-diacyl-sn-glycero-3-phosphate + CoA [RHEA:19709]
Step 3 of 3: phosphatidate cytidylyltransferase (EC 2.7.7.41). Genes: IMC76_02710 (A0A7M1LH19)
  a 1,2-diacyl-sn-glycero-3-phosphate + CTP + H(+) = a CDP-1,2-diacyl-sn-glycerol + diphosphate [RHEA:16229]
